One subsystem of EMBL GEMs Pediococcus stilesii DSM 18001, a genome-scale metabolic model of Pediococcus stilesii DSM 18001: 3 reactions and 3 genes.
The model file names no subsystems; reactions are grouped by the subsystem or pathway that their identifiers have in BiGG, VMH, KEGG or MetaCyc, so a group may be only a fragment of its pathway.

- ATP + Deoxyadenosine => ADP + DAMP + H+ in the cytosol. Deoxyadenosine kinase (EC 2.7.1.76), encoded by WP_057801959.1.
- ATP + Deoxyguanosine => ADP + DGMP + H+ in the cytosol. Deoxyguanosine kinase (EC 2.7.1.113, 2.7.1.145, 2.7.1.74), no gene assigned.
- ATP + IDP => ADP + ITP in the cytosol. Nucleoside diphosphate kinase  ATPIDP (EC 2.7.4.6), encoded by WP_057801661.1 or WP_057802857.1.

Subsystem: Purine metabolism